# Ether lipid metabolism - Candida albicans
KEGG pathway cal00565
Organism: Candida albicans (Eukaryotes > Fungi > Ascomycetes > Pichiomycetes)
Projected from a reference pathway through KEGG orthologs, so not all of it need apply to this organism.
Class: Metabolism > Lipid metabolism

[Reactions]
  O-1-Alk-1-enyl-2-acyl-sn-glycero-3-phosphoethanolamine => 1-(1-Alkenyl)-sn-glycero-3-phosphoethanolamine. O-1-Alk-1-enyl-2-acyl-sn-glycero-3-phosphoethanolamine + H2O <=> 1-(1-Alkenyl)-sn-glycero-3-phosphoethanolamine + Carboxylate (R07379, EC 3.1.1.4). Catalysed by TAG lipase / steryl ester hydrolase / phospholipase A2 / LPA acyltransferase: CaO19.5426 (CAALFM_C300400CA).
  O-1-Alk-1-enyl-2-acyl-sn-glycero-3-phosphoethanolamine <=> 1-Alkenyl-2-acylglycerol. O-1-Alk-1-enyl-2-acyl-sn-glycero-3-phosphoethanolamine + CMP <=> 1-Alkenyl-2-acylglycerol + CDP-ethanolamine (R07384, EC 2.7.8.1). Catalysed by ethanolaminephosphotransferase: CaO19.3695 (CAALFM_C702690CA).
  O-1-Alk-1-enyl-2-acyl-sn-glycero-3-phosphoethanolamine => 2-Acyl-1-(1-alkenyl)-sn-glycero-3-phosphate. O-1-Alk-1-enyl-2-acyl-sn-glycero-3-phosphoethanolamine + H2O <=> 2-Acyl-1-(1-alkenyl)-sn-glycero-3-phosphate + Ethanolamine (R07385, EC 3.1.4.4). Catalysed by phospholipase D1/2: PLD1 (CAALFM_C111590WA).
  2-Acetyl-1-alkyl-sn-glycero-3-phosphocholine => 1-Organyl-2-lyso-sn-glycero-3-phosphocholine. 2-Acetyl-1-alkyl-sn-glycero-3-phosphocholine + H2O <=> 1-Organyl-2-lyso-sn-glycero-3-phosphocholine + Acetate (R04452, EC 3.1.1.47). Catalysed by platelet-activating factor acetylhydrolase IB subunit alpha: CaO19.5410 (CAALFM_C300530CA).
  1-Organyl-2-lyso-sn-glycero-3-phosphocholine => 2-Acetyl-1-alkyl-sn-glycero-3-phosphocholine. Acetyl-CoA + 1-Organyl-2-lyso-sn-glycero-3-phosphocholine <=> CoA + 2-Acetyl-1-alkyl-sn-glycero-3-phosphocholine (R03437, EC 2.3.1.67). Catalysed by lysophospholipid acyltransferase: LPT1 (CAALFM_C207480WA).
  1-Radyl-2-acyl-sn-glycero-3-phosphocholine => 1-Organyl-2-lyso-sn-glycero-3-phosphocholine. 1-Radyl-2-acyl-sn-glycero-3-phosphocholine + H2O <=> 1-Organyl-2-lyso-sn-glycero-3-phosphocholine + Carboxylate (R07387, EC 3.1.1.4). Catalysed by TAG lipase / steryl ester hydrolase / phospholipase A2 / LPA acyltransferase: CaO19.5426.
  1-Alkyl-2-acylglycerol => 1-Alkyl-2-acylglycerophosphoethanolamine. CDP-ethanolamine + 1-Alkyl-2-acylglycerol <=> CMP + 1-Alkyl-2-acylglycerophosphoethanolamine (R06364, EC 2.7.8.1). Catalysed by ethanolaminephosphotransferase: CaO19.3695.
  O-Alkylglycerone phosphate => 1-Alkyl-sn-glycero-3-phosphate. 1-Alkyl-sn-glycero-3-phosphate + NADP+ <=> O-Alkylglycerone phosphate + NADPH + H+ (R04360, EC 1.1.1.101). Catalysed by 1-acylglycerone phosphate reductase: AYR1 (CAALFM_C300900CA), CaO19.5879 (CAALFM_C304350CA), AYR2 (CAALFM_C603270CA).

[Compounds on the reference map, across all species]
sn-Glycero-3-phosphocholine; Plasmenylcholine; sn-Glycero-3-phosphoethanolamine; 2-Acetyl-1-alkyl-sn-glycero-3-phosphate; 1-Alkyl-sn-glycerol; 1-Alkyl-2-acylglycerol; Acylglycerone phosphate; 1-Alkenyl-2-acylglycerol; O-Alkylglycerone phosphate; 1-Alkyl-2-acetyl-sn-glycerol; 1-Alkyl-sn-glycero-3-phosphate; 1-Organyl-2-lyso-sn-glycero-3-phosphocholine; 1-O-Alkyl-2-acetyl-3-acyl-sn-glycerol; 1-Alkyl-2-acylglycerophosphoethanolamine; 1-(1-Alkenyl)-sn-glycero-3-phosphocholine; 2-Acetyl-1-alkyl-sn-glycero-3-phosphocholine; 1-(1-Alkenyl)-sn-glycero-3-phosphoethanolamine; O-1-Alk-1-enyl-2-acyl-sn-glycero-3-phosphoethanolamine; 1-Radyl-2-acyl-sn-glycero-3-phosphocholine; 2-Acyl-1-alkyl-sn-glycero-3-phosphate; 1-(1-Alkenyl)-sn-glycerol; 1-(1-Alkenyl)-sn-glycero-3-phosphate; 2-Acyl-1-(1-alkenyl)-sn-glycero-3-phosphate; Seminolipid; Galactosyl-1-alkyl-2-acylglycerol

[Related pathways]
  Glycerophospholipid metabolism

[References]
  Nagan N and Zoeller RA. Plasmalogens: biosynthesis and functions. Prog Lipid Res 40:199-229 (2001) doi:10.1016/S0163-7827(01)00003-0
  Montrucchio G et al. Role of platelet-activating factor in cardiovascular pathophysiology. Physiol Rev 80:1669-99 (2000) doi:10.1152/physrev.2000.80.4.1669
  Sakagami H et al. Biochemical and molecular characterization of a novel choline-specific glycerophosphodiester phosphodiesterase belonging to the nucleotide pyrophosphatase/phosphodiesterase family. J Biol Chem 280:23084-93 (2005) doi:10.1074/jbc.M413438200
